Polypeptide chain elongation in Paenibacillus wynnii

Class: Protein biosynthesis. Proteins placed by automatic annotation (unreviewed entries).

Other members. Genes: efp (PWYN_25915, A0A098M7H0)
